Organism: Erithacus rubecula. Proteins placed by automatic annotation (unreviewed entries).

Sub-pathway: (S)-allantoin from urate
Step 1 of 3: factor independent urate hydroxylase (EC 1.7.3.3). Genes: Uox (ERIRUB_R07407, A0A7K7GWQ9)
  urate + O2 + H2O = 5-hydroxyisourate + H2O2 [RHEA:21368]

Pathway: urate degradation (purine metabolism) in Erithacus rubecula.
